Organism: Coffea canephora
Source: MapMan bin assignment (PLAZA 5.0)

Genes assigned to this bin (1):
- Cc09_g07360

MapMan bin: Cell cycle organisation > organellar DNA replication > DNA primase and helicase (TWINKLE)
Identifier: 13.5.2
Parent bin: Cell cycle organisation > organellar DNA replication
